CRISPR-Cas system in Sulfurihydrogenibium azorense Az-Fu1

Genome GCF_000021545.1 (Aquificota); 19 of 46 orthologous groups present.

- Cas3, CRISPR-Cas type I system-associated endonuclease/helicase Cas3 (COG1203): SULAZ_RS04035 (WP_012673502.1, 755 aa), SULAZ_RS04225 (WP_228357475.1, 766 aa)
- Csm5, CRISPR-Cas system type III CSM-effector complex subunit Csm5, RAMP superfamily Cas7 group (COG1332): SULAZ_RS07855 (WP_012673602.1, 403 aa)
- Cmr4, CRISPR-Cas system type III CMR-effector complex subunit Cmr4, RAMP superfamily Cas7 group (COG1336): SULAZ_RS08900 (WP_012674815.1, 365 aa)
- Csm3, CRISPR-Cas system type III CSM-effector complex subunit Csm3, RAMP superfamily Cas7 group (COG1337): SULAZ_RS07845 (WP_012674307.1, 262 aa)
- Cas2, CRISPR/Cas system-associated endoribonuclease Cas2 (COG1343): SULAZ_RS04050 (WP_012674912.1, 88 aa), SULAZ_RS04210 (WP_012674618.1, 88 aa)
- Cas10, CRISPR/Cas system-associated protein Cas10, large subunit of type III CRISPR-Cas systems, contains HD superfamily nuclease domain (COG1353): SULAZ_RS07835 (WP_012674235.1, 853 aa)
- Cmr1, CRISPR-Cas system type III CMR-effector complex subunit Cmr1, RAMP superfamily Cas7 group (COG1367): SULAZ_RS09060 (WP_012674380.1, 170 aa)
- Csm2, CRISPR-Cas system type III CSM-effector complex small subunit Csm2 (COG1421): SULAZ_RS07840 (WP_012675015.1, 155 aa)
- Cas4, CRISPR/Cas system-associated exonuclease Cas4, RecB family (COG1468): SULAZ_RS04040 (WP_012674440.1, 170 aa), SULAZ_RS09190 (WP_266105201.1, 81 aa), SULAZ_RS09195 (WP_266105193.1, 57 aa)
- Cas1, CRISPR-Cas system-associated integrase Cas1 (COG1518): SULAZ_RS04045 (WP_012673943.1, 331 aa), SULAZ_RS09180 (WP_266105192.1, 129 aa), SULAZ_RS09185 (WP_266105200.1, 172 aa)
- Csm4, CRISPR-Cas system type III CSM-effector complex subunit Csm4, RAMP superfamily Cas5 group (COG1567): SULAZ_RS07850 (WP_012673499.1, 320 aa)
- Cas6, CRISPR/Cas system endoribonuclease Cas6, RAMP superfamily (COG1583): SULAZ_RS04015 (WP_012674401.1, 265 aa), SULAZ_RS04205 (WP_012673859.1, 248 aa)
- Cmr6, CRISPR/Cas system CMR subunit Cmr6, Cas7 group, RAMP superfamily (COG1604): SULAZ_RS04190 (WP_012675090.1, 360 aa)
- Cas5, CRISPR/Cas system-associated protein Cas5, RAMP superfamily (COG1688): SULAZ_RS04030 (WP_012675045.1, 236 aa), SULAZ_RS04230 (WP_012674044.1, 229 aa)
- Cas7, CRISPR-Cas system type I effector complex subunit Cas7,  RAMP superfamily (COG1857): SULAZ_RS04025 (WP_012674112.1, 308 aa)
- Cas7, CRISPR-Cas system type I effector complex subunit Cas7,  RAMP superfamily (COG3649): SULAZ_RS04235 (WP_012674792.1, 315 aa)
- Cas6a, CRISPR/Cas system endoribonuclease Cas6, RAMP superfamily (COG5551): SULAZ_RS07830 (WP_012673668.1, 294 aa)
- Cas8b1, CRISPR-Cas system type I-B effector complex large subunit Cas8b1 (COG5938): SULAZ_RS04240 (WP_012674258.1, 567 aa)
- Cas8b2, CRISPR-Cas system type I-B effector complex large subunit Cas8b2 (COG5939): SULAZ_RS04020 (WP_012673661.1, 573 aa)
Not found in this genome: Csx1 (COG1517), Cmr3 (COG1769), Cas3 (COG2254), Cmr5 (COG3337), Csa3 (COG3415), Cas9 (COG3513), Csm6 (COG4006), Cas4 (COG4343), Cas10d (COG5930), Cas12a (COG5931), Cas3f (COG5932), Cas5f (COG5933), Cas6e (COG5934), Cas6f (COG5935), Cas7f (COG5936), Cas8a4 (COG5937), Cas8b3 (COG5940), Cas8c (COG5941), Cas8e (COG5942), Cas8f (COG5943), Cas8g1 (COG5944), Csb1gr7 (COG5945), Csb5gr5 (COG5946), Csc1gr5 (COG5947), Csc2gr7 (COG5948), Cse2gr11 (COG5949), Csx10gr5 (COG5950)
